AGORA2 Prevotella multiformis DSM 16608: Starch and sucrose metabolism
Organism: Prevotella multiformis DSM 16608
11 reactions and 6 genes.
Reactions are grouped by the subsystem they have in other AGORA2 strains.

1. Amylomaltase (maltotriose), EC 2.4.1.25
   Maltose + maltotriose → D-glucose + Maltotetraose  (cytoplasm)
   Genes: HMPREF9141_RS11985
   MetaNetX MNXR94163

2. beta-glucosidase (methyl-alpha-D-glucoside), EC 3.2.1.21
   H2O + alpha-Methyl-D-glucoside ⇌ D-glucose + methanol  (cytoplasm)
   Genes: HMPREF9141_RS03985
   MetaNetX MNXR94312

3. beta-glucosidase, EC 3.2.1.21
   H2O + beta-Methylglucoside ⇌ D-glucose + methanol  (cytoplasm)
   Genes: HMPREF9141_RS03985
   MetaNetX MNXR94313

4. Amylomaltase (maltotetraose), EC 2.4.1.25
   Maltose + Maltotetraose → D-glucose + maltopentaose  (cytoplasm)
   Genes: HMPREF9141_RS11985
   MetaNetX MNXR94164

5. Amylomaltase (maltopentaose), EC 2.4.1.25
   Maltose + maltopentaose → D-glucose + Maltohexaose  (cytoplasm)
   Genes: HMPREF9141_RS11985
   MetaNetX MNXR94165

6. Amylomaltase (maltohexaose), EC 2.4.1.25
   Maltose + Maltohexaose → D-glucose + maltoheptaose  (cytoplasm)
   Genes: HMPREF9141_RS11985
   MetaNetX MNXR94166

7. 1,4-beta-D-Glucan glucohydrolase, EC 3.2.1.21
   cellobiose + H2O → 2 D-glucose  (cytoplasm)
   Genes: HMPREF9141_RS03985
   MetaNetX MNXR6106

8. beta-fructofuranosidase, EC 3.2.1.26
   H2O + Sucrose 6-phosphate → D-Fructose + D-Glucose 6-phosphate  (cytoplasm)
   Genes: HMPREF9141_RS05685
   MetaNetX MNXR82862

9. glycogen phosphorylase
   Glycogen + phosphate → D-Glucose 1-phosphate  (cytoplasm)
   Genes: HMPREF9141_RS06570
   MetaNetX MNXR93939

10. Alpha-Glucosidase, EC 3.2.1.20
   H2O + Maltose → 2 D-glucose  (cytoplasm)
   Genes: HMPREF9141_RS03910
   KEGG R00028; MetaNetX MNXR101350

11. maltose O-acetyltransferase, EC 2.3.1.79
   Acetyl-CoA + Maltose ⇌ Acetyl-maltose + CoA  (cytoplasm)
   Genes: HMPREF9141_RS01440
   MetaNetX MNXR3392

Genes: HMPREF9141_RS11985, HMPREF9141_RS03985, HMPREF9141_RS05685, HMPREF9141_RS06570, HMPREF9141_RS03910, HMPREF9141_RS01440